Pathway: Phospholipase D signaling pathway - Mirounga leonina (Southern elephant seal)
KEGG pathway mlx04072
Organism: Mirounga leonina (Southern elephant seal) (Eukaryotes > Animals > Mammals > Carnivora)
Genes are placed on KEGG's reference pathway by orthology. The organism may not use every step.
Class: Environmental Information Processing > Signal transduction

[Interactions and regulation (reference wiring, genes placed by orthology)]
EGF activates EGFR group (EGFR, PDGFRA, KIT, INSR, 118006692 [PDGFRB], 118006827 [PDGFRB]).
EGFR group activates GRB2, SHC1 group (SHC1, SHC2, SHC3, SHC4), GAB1/GAB2, PTPN11/118020136 [PTPN11] and PIK3CB group (PIK3CB, PIK3CA, PIK3CD, PIK3R2, PIK3R1, PIK3R3).
SHC1 group activates SOS2/SOS1.
SOS2/SOS1 activates HRAS group (HRAS, KRAS, NRAS, MRAS, RRAS, RRAS2).
HRAS group activates RALGDS.
RALGDS activates RALA/RALB.
RALA/RALB activates PLD2/PLD1.
PLD2/PLD1 activates Phosphatidate.
Phosphatidate activates MTOR, SPHK2/SPHK1, RAF1 and PIP5K1A/PIP5K1C/PIP5K1B.
RAF1 activates MAP2K1/MAP2K2 by phosphorylation.
MAP2K1/MAP2K2 activates MAPK3/MAPK1 by phosphorylation.
SPHK2/SPHK1 activates Sphingosine 1-phosphate.
PIP5K1A/PIP5K1C/PIP5K1B activates 1-Phosphatidyl-D-myo-inositol 4,5-bisphosphate.
1-Phosphatidyl-D-myo-inositol 4,5-bisphosphate activates PLD2/PLD1.
GRB2 activates SOS2/SOS1.
PTPN11/118020136 [PTPN11] activates SOS2/SOS1.
GAB1/GAB2 activates SOS2/SOS1.
PIK3CB group activates Phosphatidylinositol-3,4,5-trisphosphate.
Phosphatidylinositol-3,4,5-trisphosphate activates AKT1/AKT3/AKT2, ARF1 group (ARF1, ARL17A, ARF6, 117997719 [ARF1_2]) and RHOA.
AKT1/AKT3/AKT2 inhibits TSC1/TSC2 by phosphorylation.
TSC1/TSC2 inhibits RHEB.
RHEB activates MTOR.
RHOA activates PLD2/PLD1.
ARF1 group activates PLD2/PLD1.
PDGFA group (PDGFA, PDGFB, PDGFD, PDGFC) activates EGFR group.
KITLG activates EGFR group.
INS activates EGFR group.
PLCG1/PLCG2 activates D-myo-Inositol 1,4,5-trisphosphate and Diacylglycerol.
Diacylglycerol activates PRKCA.
PRKCA activates PLD2/PLD1.
F2 activates AGTR1 group (AGTR1, F2R, GRM1, GRM2, GRM3, GRM4, GRM5, GRM6, GRM7, GRM8, AVPR1A, AVPR1B, AVPR2, LPAR1, LPAR2, LPAR3, LPAR4, LPAR5, LPAR6, PTGFR, CXCR1, 118012056 [CXCR2]).
AGTR1 group indirectly activates PLCB2 group (PLCB2, PLCB4, PLCB1, PLCB3).
AGTR1 group activates GNA12, GNA13 and 118023087 [GNAS]/118024008 [GNAS]/118024010 [GNAS].
GNA12 activates PTK2B.
PTK2B activates RHOA.
PLCB2 group activates Diacylglycerol.
118023087 [GNAS]/118024008 [GNAS]/118024010 [GNAS] activates ADCY1 group (ADCY1, ADCY2, ADCY3, ADCY4, ADCY5, ADCY6, ADCY7, ADCY8, ADCY9).
ADCY1 group activates 3',5'-Cyclic AMP.
3',5'-Cyclic AMP activates RAPGEF3/RAPGEF4.
RAPGEF3/RAPGEF4 activates RRAS/RRAS2.
RRAS/RRAS2 activates PLD2/PLD1.
GNA13 activates PIK3CG/PIK3R6/PIK3R5.
PIK3CG/PIK3R6/PIK3R5 activates Phosphatidylinositol-3,4,5-trisphosphate.
Phosphatidylinositol-3,4,5-trisphosphate activates CYTH2 group (CYTH2, CYTH4, CYTH3, CYTH1).
CYTH2 group activates ARF1/ARL17A/117997719 [ARF1_2].
ARF1/ARL17A/117997719 [ARF1_2] activates PLD2/PLD1.
AGT activates AGTR1 group.
FCER1A/MS4A2/118015613 [MS4A2] activates FYN and SYK.
FYN activates GAB2 by phosphorylation.
GAB2 activates PIK3CB group.
SYK activates GAB2 by phosphorylation.
AVP activates AGTR1 group.
Prostaglandin F2alpha activates AGTR1 group.
1-Acyl-sn-glycerol 3-phosphate activates AGTR1 group.
L-Glutamate activates AGTR1 group.
CXCL8 activates AGTR1 group.

[Genes]
PIP5K1A (118000335): phosphatidylinositol 4-phosphate 5-kinase type-1 alpha isoform X1 [K00889; EC 2.7.1.68]
PIP5K1C (118005519): phosphatidylinositol 4-phosphate 5-kinase type-1 gamma isoform X1 [K00889; EC 2.7.1.68]
PIP5K1B (118026317): phosphatidylinositol 4-phosphate 5-kinase type-1 beta isoform X1 [K00889; EC 2.7.1.68]
DGKG (118006918): diacylglycerol kinase gamma [K00901; EC 2.7.1.107]
DGKA (118008735): diacylglycerol kinase alpha isoform X1 [K00901; EC 2.7.1.107]
DGKH (118009387): diacylglycerol kinase eta isoform X1 [K00901; EC 2.7.1.107]
DGKK (118010460): diacylglycerol kinase kappa [K00901; EC 2.7.1.107]
DGKQ (118010813): diacylglycerol kinase theta [K00901; EC 2.7.1.107]
DGKD (118011921): diacylglycerol kinase delta isoform X1 [K00901; EC 2.7.1.107]
DGKZ (118015808): diacylglycerol kinase zeta isoform X1 [K00901; EC 2.7.1.107]
DGKB (118020817): diacylglycerol kinase beta [K00901; EC 2.7.1.107]
DGKI (118021133): diacylglycerol kinase iota [K00901; EC 2.7.1.107]
DGKE (118024721): diacylglycerol kinase epsilon [K00901; EC 2.7.1.107]
PIK3CB (118004424): phosphatidylinositol 4,5-bisphosphate 3-kinase catalytic subunit beta isoform [K00922; EC 2.7.1.153]
PIK3CA (118006556): phosphatidylinositol 4,5-bisphosphate 3-kinase catalytic subunit alpha isoform [K00922; EC 2.7.1.153]
PIK3CD (118020028): phosphatidylinositol 4,5-bisphosphate 3-kinase catalytic subunit delta isoform isoform X1 [K00922; EC 2.7.1.153]
PLPP2 (118005337): phospholipid phosphatase 2 [K01080; EC 3.1.3.4, 3.1.3.113, 3.1.3.114, 3.1.3.115]
PLPP1 (118016791): phospholipid phosphatase 1 isoform X1 [K01080; EC 3.1.3.4, 3.1.3.113, 3.1.3.114, 3.1.3.115]
PLPP3 (118019368): phospholipid phosphatase 3 [K01080; EC 3.1.3.4, 3.1.3.113, 3.1.3.114, 3.1.3.115]
PLD2 (117999965): phospholipase D2 [K01115; EC 3.1.4.4]
PLD1 (118006301): phospholipase D1 isoform X1 [K01115; EC 3.1.4.4]
PLCG1 (118011488): 1-phosphatidylinositol 4,5-bisphosphate phosphodiesterase gamma-1 isoform X1 [K01116; EC 3.1.4.11]
F2 (118015568): prothrombin [K01313; EC 3.4.21.5]
DNM3 (118014473): dynamin-3 isoform X1 [K01528; EC 3.6.5.5]
DNM1 (118017635): LOW QUALITY PROTEIN: dynamin-1 [K01528; EC 3.6.5.5]
PIK3R2 (118006042): phosphatidylinositol 3-kinase regulatory subunit beta [K02649]
PIK3R1 (118016863): phosphatidylinositol 3-kinase regulatory subunit alpha isoform X1 [K02649]
PIK3R3 (118019468): phosphatidylinositol 3-kinase regulatory subunit gamma [K02649]
PRKCA (118024347): protein kinase C alpha type isoform X1 [K02677; EC 2.7.11.13]
HRAS (118016228): GTPase HRas isoform X1 [K02833]
SOS2 (118002069): son of sevenless homolog 2 isoform X1 [K03099]
SOS1 (118007794): son of sevenless homolog 1 [K03099]
F2R (118016916): proteinase-activated receptor 1 isoform X1 [K03914]
AGTR1 (118004937): type-1 angiotensin II receptor [K04166]
CXCR1 (118012054): C-X-C chemokine receptor type 1 [K04175]
AVPR1A (118008633): vasopressin V1a receptor [K04226]
AVPR1B (118013664): vasopressin V1b receptor [K04227]
AVPR2 (118014814): arginine vasopressin receptor 2 [K04228]
PTGFR (118019241): prostaglandin F2-alpha receptor [K04262]
LPAR6 (118009435): lysophosphatidic acid receptor 6 [K04273]
LPAR4 (118026055): lysophosphatidic acid receptor 4 [K04275]
LPAR1 (118017823): lysophosphatidic acid receptor 1 isoform X1 [K04289]
LPAR2 (118005502): lysophosphatidic acid receptor 2 [K04291]
LPAR3 (118019215): lysophosphatidic acid receptor 3 [K04294]
GNA12 (117999301): guanine nucleotide-binding protein subunit alpha-12 [K04346]
RAPGEF4 (118012324): rap guanine nucleotide exchange factor 4 isoform X1 [K04351]
EGF (118027092): pro-epidermal growth factor isoform X1 [K04357]
PDGFA (117999262): platelet-derived growth factor subunit A isoform X1 [K04359]
EGFR (118024535): epidermal growth factor receptor [K04361; EC 2.7.10.1]
PDGFRA (118010522): platelet-derived growth factor receptor alpha [K04363; EC 2.7.10.1]
GRB2 (118024273): growth factor receptor-bound protein 2 [K04364]
RAF1 (118005431): RAF proto-oncogene serine/threonine-protein kinase isoform X1 [K04366; EC 2.7.11.1]
MAP2K1 (118003336): dual specificity mitogen-activated protein kinase kinase 1 isoform X1 [K04368; EC 2.7.12.2]
MAP2K2 (118004882): dual specificity mitogen-activated protein kinase kinase 2 [K04369; EC 2.7.12.2]
MAPK3 (117999637): mitogen-activated protein kinase 3 isoform X1 [K04371; EC 2.7.11.24]
MAPK1 (117999826): mitogen-activated protein kinase 1 isoform X1 [K04371; EC 2.7.11.24]
AKT1 (118002024): RAC-alpha serine/threonine-protein kinase [K04456; EC 2.7.11.1]
AKT3 (118014553): RAC-gamma serine/threonine-protein kinase isoform X1 [K04456; EC 2.7.11.1]
AKT2 (118022658): RAC-beta serine/threonine-protein kinase isoform X1 [K04456; EC 2.7.11.1]
RHOA (118005670): transforming protein RhoA [K04513]
INS (118015656): insulin [K04526]
INSR (118005442): insulin receptor isoform X1 [K04527; EC 2.7.10.1]
GRM1 (118001000): metabotropic glutamate receptor 1 isoform X1 [K04603]
GRM5 (118013460): metabotropic glutamate receptor 5 [K04604]
GRM2 (118006006): metabotropic glutamate receptor 2 isoform X1 [K04605]
GRM3 (118021321): metabotropic glutamate receptor 3 [K04606]
GRM4 (118000715): metabotropic glutamate receptor 4 isoform X1 [K04607]
GRM6 (118026476): metabotropic glutamate receptor 6 [K04608]
GRM7 (118005836): metabotropic glutamate receptor 7 isoform X1 [K04609]
GRM8 (118021043): metabotropic glutamate receptor 8 isoform X1 [K04610]
118023087: guanine nucleotide-binding protein G(s) subunit alpha [K04632]
118024008: guanine nucleotide-binding protein G(s) subunit alpha [K04632]
118024010: guanine nucleotide-binding protein G(s) subunit alpha [K04632]
GNA13 (118024340): guanine nucleotide-binding protein subunit alpha-13 [K04639]
SPHK2 (117998224): sphingosine kinase 2 isoform X1 [K04718; EC 2.7.1.91]
SPHK1 (118024239): sphingosine kinase 1 isoform X1 [K04718; EC 2.7.1.91]
118012056: C-X-C chemokine receptor type 2 isoform X1 [K05050]
118006692: platelet-derived growth factor receptor beta isoform X1 [K05089; EC 2.7.10.1]
118006827: platelet-derived growth factor receptor beta-like isoform X1 [K05089; EC 2.7.10.1]
KIT (118010521): mast/stem cell growth factor receptor Kit isoform X1 [K05091; EC 2.7.10.1]
AVP (118011101): vasopressin-neurophysin 2-copeptin [K05242]
PDGFD (118013160): platelet-derived growth factor D isoform X1 [K05450]
PDGFC (118022209): platelet-derived growth factor C isoform X1 [K05450]
KITLG (117998915): kit ligand isoform X1 [K05461]
FYN (118001612): tyrosine-protein kinase Fyn isoform X1 [K05703; EC 2.7.10.2]
SYK (118026369): tyrosine-protein kinase SYK [K05855; EC 2.7.10.2]
PLCB2 (118003092): 1-phosphatidylinositol 4,5-bisphosphate phosphodiesterase beta-2 isoform X1 [K05858; EC 3.1.4.11]
PLCB4 (118011244): 1-phosphatidylinositol 4,5-bisphosphate phosphodiesterase beta-4 isoform X1 [K05858; EC 3.1.4.11]
PLCB1 (118011247): 1-phosphatidylinositol 4,5-bisphosphate phosphodiesterase beta-1 isoform X1 [K05858; EC 3.1.4.11]
PLCB3 (118015997): 1-phosphatidylinositol 4,5-bisphosphate phosphodiesterase beta-3 [K05858; EC 3.1.4.11]
PLCG2 (118023528): 1-phosphatidylinositol 4,5-bisphosphate phosphodiesterase gamma-2 [K05859; EC 3.1.4.11]
PTK2B (118022110): protein-tyrosine kinase 2-beta isoform X1 [K05871; EC 2.7.10.2]
SHC1 (118013864): SHC-transforming protein 1 isoform X1 [K06279]
MTOR (118020008): serine/threonine-protein kinase mTOR isoform X1 [K07203; EC 2.7.11.1]
TSC1 (118017558): hamartin isoform X1 [K07206]
TSC2 (118021717): tuberin isoform X1 [K07207]
RHEB (118026819): GTP-binding protein Rheb [K07208]
PTPN11 (118018488): tyrosine-protein phosphatase non-receptor type 11 isoform X1 [K07293; EC 3.1.3.48]
118020136: tyrosine-protein phosphatase non-receptor type 11-like isoform X1 [K07293; EC 3.1.3.48]
KRAS (118025572): GTPase KRas isoform X1 [K07827]
NRAS (118000495): GTPase NRas [K07828]
RRAS (117998347): ras-related protein R-Ras [K07829]
RRAS2 (118003961): ras-related protein R-Ras2 isoform X1 [K07830]
MRAS (118004294): ras-related protein M-Ras isoform X1 [K07831]
RALA (118024553): ras-related protein Ral-A [K07834]
RALB (118012552): ras-related protein Ral-B [K07835]
117997719: ADP-ribosylation factor 1-like [K07937]
ARF1 (118026885): ADP-ribosylation factor 1 [K07937]
ARL17A (118027176): ADP-ribosylation factor-like 17-like [K07937]
ARF6 (118002026): ADP-ribosylation factor 6 isoform X1 [K07941]
RAPGEF3 (118008918): rap guanine nucleotide exchange factor 3 isoform X1 [K08014]
ADCY1 (118024512): adenylate cyclase type 1 [K08041; EC 4.6.1.1]
ADCY2 (118006264): adenylate cyclase type 2 [K08042; EC 4.6.1.1]
ADCY3 (118007652): adenylate cyclase type 3 isoform X1 [K08043; EC 4.6.1.1]
ADCY4 (118003693): adenylate cyclase type 4 isoform X1 [K08044; EC 4.6.1.1]
ADCY5 (118007016): adenylate cyclase type 5 [K08045; EC 4.6.1.1]
ADCY6 (118008901): adenylate cyclase type 6 isoform X1 [K08046; EC 4.6.1.1]
ADCY7 (118023800): adenylate cyclase type 7 isoform X1 [K08047; EC 4.6.1.1]
ADCY8 (118015219): adenylate cyclase type 8 [K08048; EC 4.6.1.1]
ADCY9 (118021775): adenylate cyclase type 9 isoform X1 [K08049; EC 4.6.1.1]
FCER1A (118013964): high affinity immunoglobulin epsilon receptor subunit alpha [K08089]
118015613: high affinity immunoglobulin epsilon receptor subunit beta-like [K08090]
MS4A2 (118015896): high affinity immunoglobulin epsilon receptor subunit beta [K08090]
GAB2 (118003930): LOW QUALITY PROTEIN: GRB2-associated-binding protein 2 [K08091]
LPAR5 (118025737): lysophosphatidic acid receptor 5 [K08390]
RALGDS (118018104): ral guanine nucleotide dissociation stimulator [K08732]
GAB1 (118022287): GRB2-associated-binding protein 1 [K09593]
AGT (118012894): angiotensinogen [K09821]
CXCL8 (118010458): interleukin-8 [K10030]
AGPAT2 (118017515): 1-acyl-sn-glycerol-3-phosphate acyltransferase beta [K13509; EC 2.3.1.51]
AGPAT1 (118027307): 1-acyl-sn-glycerol-3-phosphate acyltransferase alpha [K13509; EC 2.3.1.51]
118001819: lysophosphatidic acid acyltransferase / lysophosphatidylinositol acyltransferase [K13523; EC 2.3.1.51, 2.3.1.-]
118001936: lysophosphatidic acid acyltransferase / lysophosphatidylinositol acyltransferase [K13523; EC 2.3.1.51, 2.3.1.-]
AGPAT3 (118026961): 1-acyl-sn-glycerol-3-phosphate acyltransferase gamma isoform X1 [K13523; EC 2.3.1.51, 2.3.1.-]
PLA2G4E (118003270): cytosolic phospholipase A2 epsilon [K16342; EC 3.1.1.4]
PLA2G4F (118003295): cytosolic phospholipase A2 zeta [K16342; EC 3.1.1.4]
118003418: cytosolic phospholipase A2 [K16342; EC 3.1.1.4]
PLA2G4D (118003546): cytosolic phospholipase A2 delta [K16342; EC 3.1.1.4]
PLA2G4A (118014408): cytosolic phospholipase A2 [K16342; EC 3.1.1.4]
PDGFB (117998664): platelet-derived growth factor subunit B isoform X1 [K17386]
SHC2 (118004996): SHC-transforming protein 2 isoform X1 [K17447]
SHC3 (118026255): SHC-transforming protein 3 [K17448]
SHC4 (118002971): SHC-transforming protein 4 [K17449]
CYTH2 (117998222): cytohesin-2 [K18441]
CYTH4 (117998714): cytohesin-4 [K18441]
CYTH3 (117999340): cytohesin-3 isoform X1 [K18441]
CYTH1 (118024208): cytohesin-1 isoform X1 [K18441]
AGPAT5 (118010109): 1-acyl-sn-glycerol-3-phosphate acyltransferase epsilon isoform X1 [K19007; EC 2.3.1.51]
PIK3CG (118020625): phosphatidylinositol 4,5-bisphosphate 3-kinase catalytic subunit gamma isoform isoform X1 [K21289; EC 2.7.1.153]
PIK3R6 (118000062): phosphoinositide 3-kinase regulatory subunit 6 isoform X1 [K21290]
PIK3R5 (118000064): phosphoinositide 3-kinase regulatory subunit 5 isoform X1 [K21290]
DNM2 (118005672): dynamin-2 isoform X1 [K23484; EC 3.6.5.5]
